L-proline biosynthesis in Paracidovorax anthurii

Class: Amino-acid biosynthesis. Proteins placed by automatic annotation (unreviewed entries).

Sub-pathway: L-glutamate 5-semialdehyde from L-glutamate
Step 1 of 2: glutamate 5-kinase (EC 2.7.2.11). Genes: proB (AX018_101239, A0A328ZDR6)
  L-glutamate + ATP = L-glutamyl 5-phosphate + ADP [RHEA:14877]
Step 2 of 2: glutamate-5-semialdehyde dehydrogenase (EC 1.2.1.41). Genes: proA (AX018_103746, A0A328YWA9)
  L-glutamate 5-semialdehyde + phosphate + NADP(+) = L-glutamyl 5-phosphate + NADPH + H(+) [RHEA:19541]

Sub-pathway: L-proline from L-glutamate 5-semialdehyde
Step 1 of 1: pyrroline-5-carboxylate reductase (EC 1.5.1.2). Genes: proC (AX018_101591, A0A328ZDG8)
  L-proline + NAD(+) = (S)-1-pyrroline-5-carboxylate + NADH + 2 H(+) [RHEA:14105]
  L-proline + NADP(+) = (S)-1-pyrroline-5-carboxylate + NADPH + 2 H(+) [RHEA:14109]
